# Mismatch repair - Streptococcus pseudoporcinus
KEGG pathway spsu03430
Organism: Streptococcus pseudoporcinus (Prokaryotes > Bacteria > Bacilli > Streptococcus)
The steps and any description are KEGG's general ones. This genome's genes are matched to them by orthology.
Class: Genetic Information Processing > Replication and repair

Genes:
  mutS (NCTC13786_01263): DNA mismatch repair protein MutS [K03555]
  mutS2 (NCTC13786_01484): DNA mismatch repair protein [K07456]
  mutL (NCTC13786_01266): DNA mismatch repair protein [K03572]
  pcrA (NCTC13786_00295): ATP-dependent DNA helicase [K03657; EC 5.6.2.4]
  xseA (NCTC13786_00692): exodeoxyribonuclease VII large subunit [K03601; EC 3.1.11.6]
  xseB (NCTC13786_00691): exodeoxyribonuclease VII, small subunit [K03602; EC 3.1.11.6]
  recJ (NCTC13786_00457): single-stranded-DNA-specific exonuclease [K07462; EC 3.1.-.-]
  ssb_1 (NCTC13786_01048): single-stranded DNA-binding protein [K03111]
  ssb_2 (NCTC13786_01489): single strand binding protein [K03111]
  dnaE (NCTC13786_00310): DNA polymerase III DnaE [K02337; EC 2.7.7.7]
  polC_1 (NCTC13786_00894): DNA polymerase III PolC [K03763; EC 2.7.7.7]
  polC_2 (NCTC13786_00895): DNA polymerase III PolC [K03763; EC 2.7.7.7]
  dnaN (NCTC13786_01205): DNA polymerase III subunit beta [K02338; EC 2.7.7.7]
  dnaH (NCTC13786_00636): DNA polymerase III subunit gamma/tau [K02343; EC 2.7.7.7]
  holA (NCTC13786_00661): DNA polymerase III subunit delta [K02340; EC 2.7.7.7]
  holB (NCTC13786_01745): DNA polymerase III subunit delta' [K02341; EC 2.7.7.7]
  polC_3 (NCTC13786_01442): exonuclease [K02342; EC 2.7.7.7]
  ligA (NCTC13786_01974): NAD-dependent DNA ligase LigA [K01972; EC 6.5.1.2]
